Cysteine degradation

Organism: Physcomitrella patens
Source: Plant Reactome R-PPA-1119612; GO: L-cysteine catabolic process (GO:0019448)

Inferred computationally, by protein orthology, from the curated rice pathway; names of forms and residue numbers follow that pathway's proteins.

Parent pathway: Amino acid catabolism

Steps (the source gives no order; links and order are inferred where one step's product is used by another):

(1) Formation of sulfite
Reaction: S-sulfanylglutathione + H2O + O2 -> sulfite(2-) + GSH
Compartment: mitochondrial matrix
Catalysed by: Homologues of Sulfur dioxygenase, sulfur dioxygenase activity (EC 1.13.11.18)
Where:
  GSH = glutathione
  Homologues of Sulfur dioxygenase = any of LOC112292492, LOC112286347
Next: step 2

(2) Conversion of sulfite to sulfate
Reaction: H2O + sulfite(2-) + O2 -> H2O2 + SO4(2-)
Compartment: mitochondrial matrix
Catalysed by: Homologues of Sulfite oxidase, sulfite oxidase activity (EC 1.8.3.1)
Where:
  SO4(2-) = sulfate
  Homologues of Sulfite oxidase = any of Pp3c15_16350, LOC112280833, Pp3c1_10390

(3) Conversion of L-Cys to L-Ala
Reaction: a protein L-cysteine + L-Cys -> L-Ala + a protein-S-sulfanylcysteine
Compartment: mitochondrial matrix
Catalysed by: Homologues of Cysteine desulfurase, cysteine desulfurase activity (EC 2.8.1.7)
Where:
  L-Cys = L-cysteine zwitterion
  L-Ala = L-alanine zwitterion
  Homologues of Cysteine desulfurase = any of LOC112280861, LOC112279164

(4) Conversion of L-Cys to sulfide
Reaction: H2O + L-Cys -> NH3 + S(2-) + PYR
Compartment: peroxisomal matrix
Catalysed by: Homologues of L-cysteine desulfhydrase 2, L-cysteine desulfhydrase activity (EC 4.4.1.1)
Where:
  S(2-) = sulfide(2-)
  PYR = pyruvate
  Homologues of L-cysteine desulfhydrase 2 = any of LOC112285332, LOC112283842

(5) Conversion of L-Cys to sulfide
Reaction: H2O + L-Cys -> NH3 + PYR + S(2-)
Compartment: cytosol
Catalysed by: Homologues of L-cysteine desulfhydrase 1, L-cysteine desulfhydrase activity (EC 4.4.1.1)
Where:
  Homologues of L-cysteine desulfhydrase 1 = any of LOC112285332, LOC112283842

(6) Conversion of 3-mercaptopyruvate to pyruvate
Reaction: 3MPYR + HCN -> HSCN + PYR
Compartment: mitochondrial matrix
Catalysed by: LOC112286790 [cytosol], 3-mercaptopyruvate sulfurtransferase activity (EC 2.8.1.2)
Where:
  3MPYR = 3-mercaptopyruvate
  HCN = hydrogen cyanide
  HSCN = thiocyanate

Participating genes (10): LOC112279164, LOC112280833, LOC112280861, LOC112283842, LOC112285332, LOC112286347, LOC112286790, LOC112292492, Pp3c15_16350, Pp3c1_10390